Glycolysis in Polycladomyces abyssicola

Class: Carbohydrate degradation. Proteins placed by automatic annotation (unreviewed entries).

Sub-pathway: D-glyceraldehyde 3-phosphate and glycerone phosphate from D-glucose
Step 2 of 4: glucose-6-phosphate isomerase (EC 5.3.1.9). Genes: pgi (JIR001_19890, A0A8D5UGV5)
  alpha-D-glucose 6-phosphate = beta-D-fructose 6-phosphate [RHEA:11816]
Step 3 of 4: 6-phosphofructokinase (EC 2.7.1.11). Genes: pfkA (JIR001_08370, A0A8D5UEX4)
  beta-D-fructose 6-phosphate + ATP = beta-D-fructose 1,6-bisphosphate + ADP + H(+) [RHEA:16109]

Sub-pathway: D-glyceraldehyde 3-phosphate from glycerone phosphate
Step 1 of 1: triose-phosphate isomerase (EC 5.3.1.1). Genes: tpiA (JIR001_28830, A0A8D5ZNU6)
  D-glyceraldehyde 3-phosphate = dihydroxyacetone phosphate [RHEA:18585]

Sub-pathway: pyruvate from D-glyceraldehyde 3-phosphate
Step 2 of 5: phosphoglycerate kinase (EC 2.7.2.3). Genes: pgk (JIR001_28840, A0A8D5ZQ55)
  (2R)-3-phosphoglycerate + ATP = (2R)-3-phospho-glyceroyl phosphate + ADP [RHEA:14801]
Step 3 of 5: phosphoglycerate mutase (2,3-diphosphoglycerate-dependent) (EC 5.4.2.11); phosphoglycerate mutase (2,3-diphosphoglycerate-independent) (EC 5.4.2.12). Genes: gpmI (JIR001_28820, A0A8D5ZM15)
  (2R)-2-phosphoglycerate = (2R)-3-phosphoglycerate [RHEA:15901]
Step 4 of 5: phosphopyruvate hydratase (EC 4.2.1.11). Genes: eno (JIR001_28810, A0A8D5UI27)
  (2R)-2-phosphoglycerate = phosphoenolpyruvate + H2O [RHEA:10164]
Step 5 of 5: pyruvate kinase (EC 2.7.1.40). Genes: pyk (JIR001_08380, A0A8D5UFI7)
  pyruvate + ATP = phosphoenolpyruvate + ADP + H(+) [RHEA:18157]
